L-homocysteine biosynthesis in Streptomyces mimosae

Class: Amino-acid biosynthesis. Proteins placed by automatic annotation (unreviewed entries).

Sub-pathway: L-homocysteine from S-adenosyl-L-homocysteine
Step 1 of 1: adenosylhomocysteinase (EC 3.13.2.1). Genes: ahcY (FH607_027365, A0A5N5ZWK4)
  S-adenosyl-L-homocysteine + H2O = L-homocysteine + adenosine [RHEA:21708]
